One subsystem of EMBL GEMs Arthrobacter cupressi CGMCC 1 10783, a genome-scale metabolic model of Arthrobacter cupressi CGMCC 1 10783: 4 reactions and 2 genes.
The model file names no subsystems; reactions are grouped by the subsystem or pathway that their identifiers have in BiGG, VMH, KEGG or MetaCyc, so a group may be only a fragment of its pathway.

reaction | equation | compartment | EC | gene rule | PMID
3-hydroxyacyl-CoA dehydratase (3-hydroxyisobutyryl-CoA) (mitochondria) | H2O + 2-Methylprop-2-enoyl-CoA -> (S)-3-Hydroxyisobutyryl-CoA | cytosol | 4.2.1.17 | - | -
2 Methylprop 2 enoyl CoA  2 Methylbut 2 enoyl CoA | H2O + Trans-2-Methylbut-2-enoyl-CoA <-> (S)-3-Hydroxy-2-methylbutyryl-CoA | cytosol | 4.2.1.17 | WP_074587013.1 | -
3 hydroxyacyl CoA dehydrogenase  2 Methylacetoacetyl CoA | Nicotinamide adenine dinucleotide + (S)-3-Hydroxy-2-methylbutyryl-CoA <-> H+ + Nicotinamide adenine dinucleotide - reduced + 2-Methyl-3-acetoacetyl-CoA | cytosol | 1.1.1.35 | - | -
2-Methylacetyl-CoA thiolase | Coenzyme A + 2-Methyl-3-acetoacetyl-CoA -> Acetyl-CoA + Propanoyl-CoA | cytosol | 2.3.1.9 | WP_074586346.1 | -

Subsystem: Valine, leucine and isoleucine degradation